L-arginine biosynthesis in Legionella worsleiensis

Class: Amino-acid biosynthesis. Proteins placed by automatic annotation (unreviewed entries).

Sub-pathway: N(2)-acetyl-L-ornithine from L-glutamate
Step 4 of 4: acetylornithine transaminase (EC 2.6.1.11). Genes: argD (Lwor_1228, A0A0W1AEF3)
  N(2)-acetyl-L-ornithine + 2-oxoglutarate = N-acetyl-L-glutamate 5-semialdehyde + L-glutamate [RHEA:18049]

Sub-pathway: carbamoyl phosphate from bicarbonate
Step 1 of 1: carbamoyl-phosphate synthase (glutamine-hydrolyzing) (EC 6.3.5.5). Genes: carA (Lwor_0798, A0A0W1AIY7)
  hydrogencarbonate + L-glutamine + 2 ATP + H2O = carbamoyl phosphate + L-glutamate + 2 ADP + phosphate + 2 H(+) [RHEA:18633]
  L-glutamine + H2O = L-glutamate + NH4(+) [RHEA:15889]
Step 1 of 1: carbamoyl-phosphate synthase (glutamine-hydrolyzing) (EC 6.3.5.5); carbamoyl-phosphate synthase (ammonia) (EC 6.3.4.16). Genes: carB (Lwor_1128, A0A0W1AFW1)
  hydrogencarbonate + L-glutamine + 2 ATP + H2O = carbamoyl phosphate + L-glutamate + 2 ADP + phosphate + 2 H(+) [RHEA:18633]
  hydrogencarbonate + NH4(+) + 2 ATP = carbamoyl phosphate + 2 ADP + phosphate + 2 H(+) [RHEA:18029]
